Organism: Natronococcus jeotgali DSM 18795. Proteins placed by automatic annotation (unreviewed entries).

Sub-pathway: FMN from riboflavin (CTP route)
Step 1 of 1: CTP-dependent riboflavin kinase (EC 2.7.1.161). Genes: ribK (C492_13229, L9X8V8)
  riboflavin + CTP = CDP + FMN + H(+) [RHEA:25021]

Pathway: FMN biosynthesis (cofactor biosynthesis) in Natronococcus jeotgali DSM 18795.
